A KEGG organism pathway
Organism: Vespa velutina (Asian hornet) (Eukaryotes > Animals > Insects > Hymenoptera)
Derived from the reference map by orthology, which does not show that the pathway is active here.

Reaction sequence 1:
Step 1: L-Glutamate => 4-Aminobutanoate. L-Glutamate <=> 4-Aminobutanoate + CO2 (R00261, EC 4.1.1.15). Catalysed by glutamate decarboxylase: Gad1 (124956379).
Step 2: 4-Aminobutanoate <=> Succinate semialdehyde. 4-Aminobutanoate + 2-Oxoglutarate <=> Succinate semialdehyde + L-Glutamate (R01648, EC 2.6.1.19). Catalysed by 4-aminobutyrate aminotransferase / (S)-3-amino-2-methylpropionate transaminase: Gabat (124952886).
Step 3: Succinate semialdehyde => Succinate. Succinate semialdehyde + NAD+ + H2O <=> Succinate + NADH + H+ (R00713, EC 1.2.1.24). Catalysed by succinate-semialdehyde dehydrogenase: Ssadh (124954399).

Further reactions:
L-Glutamate <=> Ammonia + 2-Oxoglutarate. L-Glutamate + NAD+ + H2O <=> 2-Oxoglutarate + Ammonia + NADH + H+ (R00243, EC 1.4.1.3). Catalysed by glutamate dehydrogenase (NAD(P)+): Gdh (124952548).
L-Glutamine + 2-Oxoglutarate => L-Glutamate. 2 L-Glutamate + NAD+ <=> L-Glutamine + 2-Oxoglutarate + NADH + H+ (R00093, EC 1.4.1.14). Catalysed by glutamate synthase (NADH): 124954153.
L-Glutamate <=> Ammonia + 2-Oxoglutarate. L-Glutamate + NADP+ + H2O <=> 2-Oxoglutarate + Ammonia + NADPH + H+ (R00248, EC 1.4.1.3). Catalysed by glutamate dehydrogenase (NAD(P)+): Gdh.
L-Glutamate => L-Glutamine. ATP + L-Glutamate + Ammonia <=> ADP + Orthophosphate + L-Glutamine (R00253, EC 6.3.1.2). Catalysed by glutamine synthetase: Gs2 (124949733).
L-Glutamine => Ammonia + L-Glutamate. L-Glutamine + H2O <=> L-Glutamate + Ammonia (R00256, EC 3.5.1.2, 6.3.5.5). Catalysed by glutaminase: GLS (124953286); carbamoyl-phosphate synthase / aspartate carbamoyltransferase / dihydroorotase: rudimentary (124956483).
L-Glutamine => Carbamoyl phosphate. 2 ATP + L-Glutamine + HCO3- + H2O <=> 2 ADP + Orthophosphate + L-Glutamate + Carbamoyl phosphate (R00575, EC 6.3.5.5). Catalysed by carbamoyl-phosphate synthase / aspartate carbamoyltransferase / dihydroorotase: rudimentary.
2-Oxoglutaramate => 2-Oxoglutarate. 2-Oxoglutaramate + H2O <=> 2-Oxoglutarate + Ammonia (R00269, EC 3.5.1.3). Catalysed by omega-amidase: 124949261.
L-Glutamine => D-Glucosamine 6-phosphate. L-Glutamine + D-Fructose 6-phosphate <=> L-Glutamate + D-Glucosamine 6-phosphate (R00768, EC 2.6.1.16). Catalysed by glutamine---fructose-6-phosphate transaminase (isomerizing): 124951893.
L-Glutamine => 5-Phosphoribosylamine. 5-Phosphoribosylamine + Diphosphate + L-Glutamate <=> L-Glutamine + 5-Phospho-alpha-D-ribose 1-diphosphate + H2O (R01072, EC 2.4.2.14). Catalysed by amidophosphoribosyltransferase: 124953712.
(S)-1-Pyrroline-5-carboxylate <=> L-Glutamate. (S)-1-Pyrroline-5-carboxylate + NAD+ + 2 H2O <=> L-Glutamate + NADH + H+ (R00707, EC 1.2.1.88). Catalysed by 1-pyrroline-5-carboxylate dehydrogenase: P5CDh1 (124948589).
(S)-1-Pyrroline-5-carboxylate <=> L-Glutamate. (S)-1-Pyrroline-5-carboxylate + NADP+ + 2 H2O <=> L-Glutamate + NADPH + H+ (R00708, EC 1.2.1.88). Catalysed by 1-pyrroline-5-carboxylate dehydrogenase: P5CDh1.
L-Alanine <=> Pyruvate. L-Alanine + 2-Oxoglutarate <=> Pyruvate + L-Glutamate (R00258, EC 2.6.1.2). Catalysed by alanine transaminase: 124947557.
L-Alanine => Pyruvate. L-Alanine + Glyoxylate <=> Pyruvate + Glycine (R00369, EC 2.6.1.44). Catalysed by alanine-glyoxylate transaminase / (R)-3-amino-2-methylpropionate-pyruvate transaminase: 124952467; alanine-glyoxylate transaminase / serine-glyoxylate transaminase / serine-pyruvate transaminase: Agxt (124957395).
2-Oxosuccinamate => Oxaloacetate. 2-Oxosuccinamate + H2O <=> Oxaloacetate + Ammonia (R00348, EC 3.5.1.3). Catalysed by omega-amidase: 124949261.
L-Aspartate <=> Oxaloacetate. L-Aspartate + 2-Oxoglutarate <=> Oxaloacetate + L-Glutamate (R00355, EC 2.6.1.1). Catalysed by aspartate aminotransferase, cytoplasmic: Got1 (124948039); aspartate aminotransferase, mitochondrial: Got2 (124950390).
D-Aspartate => Oxaloacetate. D-Aspartate + H2O + Oxygen <=> Oxaloacetate + Ammonia + Hydrogen peroxide (R00359, EC 1.4.3.1). Catalysed by D-aspartate oxidase: Daao1 (124953131).
L-Asparagine => L-Aspartate. L-Asparagine + H2O <=> L-Aspartate + Ammonia (R00485, EC 3.5.1.1). Catalysed by L-asparaginase / beta-aspartyl-peptidase: 124955494.
L-Aspartate <=> L-Asparagine. ATP + L-Aspartate + L-Glutamine + H2O <=> AMP + Diphosphate + L-Asparagine + L-Glutamate (R00578, EC 6.3.5.4). Catalysed by asparagine synthase (glutamine-hydrolysing): AsnS (124947689).
L-Aspartate => N6-(1,2-Dicarboxyethyl)-AMP. GTP + IMP + L-Aspartate <=> GDP + Orthophosphate + N6-(1,2-Dicarboxyethyl)-AMP (R01135, EC 6.3.4.4). Catalysed by adenylosuccinate synthase: Adss (124949527).
N6-(1,2-Dicarboxyethyl)-AMP => Fumarate. N6-(1,2-Dicarboxyethyl)-AMP <=> Fumarate + AMP (R01083, EC 4.3.2.2). Catalysed by adenylosuccinate lyase: Adsl (124948707).
L-Aspartate => N-Carbamoyl-L-aspartate. Carbamoyl phosphate + L-Aspartate <=> Orthophosphate + N-Carbamoyl-L-aspartate (R01397, EC 2.1.3.2). Catalysed by carbamoyl-phosphate synthase / aspartate carbamoyltransferase / dihydroorotase: rudimentary.
L-Aspartate => N-(L-Arginino)succinate. ATP + L-Citrulline + L-Aspartate <=> AMP + Diphosphate + N-(L-Arginino)succinate (R01954, EC 6.3.4.5). Catalysed by argininosuccinate synthase: Ass (124951982).
N-(L-Arginino)succinate => Fumarate. N-(L-Arginino)succinate <=> Fumarate + L-Arginine (R01086, EC 4.3.2.1). Catalysed by argininosuccinate lyase: Argl (124952134).

Compounds on the reference map, across all species:
Ammonia; Pyruvate; L-Glutamate; 2-Oxoglutarate; Oxaloacetate; L-Alanine; Succinate; L-Aspartate; L-Glutamine; Fumarate; L-Asparagine; Citrate; Carbamoyl phosphate; Succinate semialdehyde; 4-Aminobutanoate; D-Glucosamine 6-phosphate; D-Aspartate; N-Carbamoyl-L-aspartate; 2-Oxoglutaramate; N-Acetyl-L-aspartate; 2-Oxosuccinamate; 5-Phosphoribosylamine; N-(L-Arginino)succinate; N6-(1,2-Dicarboxyethyl)-AMP; (S)-1-Pyrroline-5-carboxylate; N-Acetylaspartylglutamate; beta-Citryl-L-glutamate; N-Acetylaspartylglutamylglutamate

This pathway is Alanine, aspartate and glutamate metabolism - Vespa velutina (Asian hornet).
KEGG pathway vve00250
Class: Metabolism > Amino acid metabolism

Modules complete in this genome:
GABA (gamma-Aminobutyrate) shunt (M00027)

Related pathways:
Glycolysis / Gluconeogenesis; Citrate cycle (TCA cycle); Arginine biosynthesis; Purine metabolism; Pyrimidine metabolism; Glycine, serine and threonine metabolism; Arginine and proline metabolism; Histidine metabolism; beta-Alanine metabolism; D-Amino acid metabolism; Glutathione metabolism; Amino sugar and nucleotide sugar metabolism; Pyruvate metabolism; Glyoxylate and dicarboxylate metabolism; Butanoate metabolism; Nicotinate and nicotinamide metabolism; Pantothenate and CoA biosynthesis; Porphyrin metabolism; Nitrogen metabolism
